1-deoxy-D-xylulose 5-phosphate biosynthesis in Micromonospora costi

Class: Metabolic intermediate biosynthesis. Proteins placed by automatic annotation (unreviewed entries).

Sub-pathway: 1-deoxy-D-xylulose 5-phosphate from D-glyceraldehyde 3-phosphate and pyruvate
Step 1 of 1: 1-deoxy-D-xylulose-5-phosphate synthase (EC 2.2.1.7). Genes: dxs (D7193_31800, A0A3A9ZNV5), dxs (D7193_03955, A0A3B0ABG7)
  D-glyceraldehyde 3-phosphate + pyruvate + H(+) = 1-deoxy-D-xylulose 5-phosphate + CO2 [RHEA:12605]
